Organism: Homo sapiens
Modification: phosphorylation
Evidence: text mining, prediction, high-throughput screens or automatic expansion of pathway diagrams; not curated as such by hand; the effect may be indirect

Proteins and sites reported downstream:
- CCNY: Ser12 [RLIMS-P; PMID 26205494]
- CRK: Ser125 [PhosphoNetworks]
- RB1: Ser780 [REACH; PMID 29112787]

Upstream protein: CDK16
Protein name: Cyclin-dependent kinase 16